# Fatty acid biosynthesis - Mucilaginibacter sabulilitoris
KEGG pathway msab00061
Organism: Mucilaginibacter sabulilitoris (Prokaryotes > Bacteria > Bacteroidota > Mucilaginibacter)
Derived from the reference map by orthology, which does not show that the pathway is active here.
Class: Metabolism > Lipid metabolism

[Fatty acid biosynthesis, elongation (module M00083, complete in this genome)]
Step 1: Acetyl-[acyl-carrier protein] + Malonyl-[acyl-carrier protein] => Acetoacetyl-[acp]. Acetyl-[acyl-carrier protein] + Malonyl-[acyl-carrier protein] <=> Acetoacetyl-[acp] + CO2 + Acyl-carrier protein (R04355, EC 2.3.1.179). Catalysed by 3-oxoacyl-[acyl-carrier-protein] synthase II: fabF (SNE25_03500), fabF (SNE25_31295).
Step 2: Acetoacetyl-[acp] <=> (3R)-3-Hydroxybutanoyl-[acyl-carrier protein]. (3R)-3-Hydroxybutanoyl-[acyl-carrier protein] + NADP+ <=> Acetoacetyl-[acp] + NADPH + H+ (R04533, EC 1.1.1.100). Catalysed by 3-oxoacyl-[acyl-carrier protein] reductase: SNE25_00450, SNE25_02890, SNE25_09430, SNE25_26810, SNE25_26815, fabG (SNE25_28495).
Step 3: (3R)-3-Hydroxybutanoyl-[acyl-carrier protein] <=> But-2-enoyl-[acyl-carrier protein]. (3R)-3-Hydroxybutanoyl-[acyl-carrier protein] <=> But-2-enoyl-[acyl-carrier protein] + H2O (R04428, EC 4.2.1.59). Catalysed by UDP-3-O-[3-hydroxymyristoyl] N-acetylglucosamine deacetylase / 3-hydroxyacyl-[acyl-carrier-protein] dehydratase: SNE25_01200.
Step 4: But-2-enoyl-[acyl-carrier protein] <=> Butyryl-[acp]. Butyryl-[acp] + NAD+ <=> But-2-enoyl-[acyl-carrier protein] + NADH + H+ (R04429, EC 1.3.1.9). Catalysed by enoyl-[acyl-carrier protein] reductase I: SNE25_29545; enoyl-[acyl-carrier protein] reductase / trans-2-enoyl-CoA reductase (NAD+): fabV (SNE25_23690). Alternatively: Butyryl-[acp] + NADP+ <=> But-2-enoyl-[acyl-carrier protein] + NADPH + H+ (R04430, EC 1.3.1.10). Catalysed by enoyl-[acyl-carrier protein] reductase I: SNE25_29545.
Step 5: Butyryl-[acp] + Malonyl-[acyl-carrier protein] => 3-Oxohexanoyl-[acp]. Butyryl-[acp] + Malonyl-[acyl-carrier protein] <=> 3-Oxohexanoyl-[acp] + CO2 + Acyl-carrier protein (R04952, EC 2.3.1.179). Catalysed by 3-oxoacyl-[acyl-carrier-protein] synthase II: fabF.
Step 6: 3-Oxohexanoyl-[acp] <=> (3R)-3-Hydroxyhexanoyl-[acyl-carrier protein]. (3R)-3-Hydroxyhexanoyl-[acyl-carrier protein] + NADP+ <=> 3-Oxohexanoyl-[acp] + NADPH + H+ (R04953, EC 1.1.1.100). Catalysed by 3-oxoacyl-[acyl-carrier protein] reductase: SNE25_00450, SNE25_02890, SNE25_09430, SNE25_26810, SNE25_26815, fabG.
Step 7: (3R)-3-Hydroxyhexanoyl-[acyl-carrier protein] <=> trans-Hex-2-enoyl-[acp]. (3R)-3-Hydroxyhexanoyl-[acyl-carrier protein] <=> trans-Hex-2-enoyl-[acp] + H2O (R04954, EC 4.2.1.59). Catalysed by UDP-3-O-[3-hydroxymyristoyl] N-acetylglucosamine deacetylase / 3-hydroxyacyl-[acyl-carrier-protein] dehydratase: SNE25_01200.
Step 8: trans-Hex-2-enoyl-[acp] <=> Hexanoyl-[acp]. Hexanoyl-[acp] + NAD+ <=> trans-Hex-2-enoyl-[acp] + NADH + H+ (R04955, EC 1.3.1.9). Catalysed by enoyl-[acyl-carrier protein] reductase I: SNE25_29545; enoyl-[acyl-carrier protein] reductase / trans-2-enoyl-CoA reductase (NAD+): fabV. Alternatively: Hexanoyl-[acp] + NADP+ <=> trans-Hex-2-enoyl-[acp] + NADPH + H+ (R04956, EC 1.3.1.10). Catalysed by enoyl-[acyl-carrier protein] reductase I: SNE25_29545.
Step 9: Hexanoyl-[acp] + Malonyl-[acyl-carrier protein] => 3-Oxooctanoyl-[acp]. Hexanoyl-[acp] + Malonyl-[acyl-carrier protein] <=> 3-Oxooctanoyl-[acp] + CO2 + Acyl-carrier protein (R04957, EC 2.3.1.179). Catalysed by 3-oxoacyl-[acyl-carrier-protein] synthase II: fabF.
Step 10: 3-Oxooctanoyl-[acp] <=> (3R)-3-Hydroxyoctanoyl-[acyl-carrier protein]. (3R)-3-Hydroxyoctanoyl-[acyl-carrier protein] + NADP+ <=> 3-Oxooctanoyl-[acp] + NADPH + H+ (R04536, EC 1.1.1.100). Catalysed by 3-oxoacyl-[acyl-carrier protein] reductase: SNE25_00450, SNE25_02890, SNE25_09430, SNE25_26810, SNE25_26815, fabG.
Step 11: (3R)-3-Hydroxyoctanoyl-[acyl-carrier protein] <=> trans-Oct-2-enoyl-[acp]. (3R)-3-Hydroxyoctanoyl-[acyl-carrier protein] <=> trans-Oct-2-enoyl-[acp] + H2O (R04537, EC 4.2.1.59). Catalysed by UDP-3-O-[3-hydroxymyristoyl] N-acetylglucosamine deacetylase / 3-hydroxyacyl-[acyl-carrier-protein] dehydratase: SNE25_01200.
Step 12: trans-Oct-2-enoyl-[acp] <=> Octanoyl-[acp]. Octanoyl-[acp] + NAD+ <=> trans-Oct-2-enoyl-[acp] + NADH + H+ (R04958, EC 1.3.1.9). Catalysed by enoyl-[acyl-carrier protein] reductase I: SNE25_29545; enoyl-[acyl-carrier protein] reductase / trans-2-enoyl-CoA reductase (NAD+): fabV. Alternatively: Octanoyl-[acp] + NADP+ <=> trans-Oct-2-enoyl-[acp] + NADPH + H+ (R04959, EC 1.3.1.10). Catalysed by enoyl-[acyl-carrier protein] reductase I: SNE25_29545.
Step 13: Octanoyl-[acp] + Malonyl-[acyl-carrier protein] => 3-Oxodecanoyl-[acp]. Octanoyl-[acp] + Malonyl-[acyl-carrier protein] <=> 3-Oxodecanoyl-[acp] + CO2 + Acyl-carrier protein (R04960, EC 2.3.1.179). Catalysed by 3-oxoacyl-[acyl-carrier-protein] synthase II: fabF.
Step 14: 3-Oxodecanoyl-[acp] <=> (3R)-3-Hydroxydecanoyl-[acyl-carrier protein]. (3R)-3-Hydroxydecanoyl-[acyl-carrier protein] + NADP+ <=> 3-Oxodecanoyl-[acp] + NADPH (R04534, EC 1.1.1.100). Catalysed by 3-oxoacyl-[acyl-carrier protein] reductase: SNE25_00450, SNE25_02890, SNE25_09430, SNE25_26810, SNE25_26815, fabG.
Step 15: (3R)-3-Hydroxydecanoyl-[acyl-carrier protein] <=> trans-Dec-2-enoyl-[acp]. (3R)-3-Hydroxydecanoyl-[acyl-carrier protein] <=> trans-Dec-2-enoyl-[acp] + H2O (R04535, EC 4.2.1.59). Catalysed by UDP-3-O-[3-hydroxymyristoyl] N-acetylglucosamine deacetylase / 3-hydroxyacyl-[acyl-carrier-protein] dehydratase: SNE25_01200.
Step 16: trans-Dec-2-enoyl-[acp] <=> Decanoyl-[acp]. Decanoyl-[acp] + NAD+ <=> trans-Dec-2-enoyl-[acp] + NADH + H+ (R04961, EC 1.3.1.9). Catalysed by enoyl-[acyl-carrier protein] reductase I: SNE25_29545; enoyl-[acyl-carrier protein] reductase / trans-2-enoyl-CoA reductase (NAD+): fabV. Alternatively: Decanoyl-[acp] + NADP+ <=> trans-Dec-2-enoyl-[acp] + NADPH + H+ (R04962, EC 1.3.1.10). Catalysed by enoyl-[acyl-carrier protein] reductase I: SNE25_29545.
Step 17: Decanoyl-[acp] + Malonyl-[acyl-carrier protein] => 3-Oxododecanoyl-[acp]. Decanoyl-[acp] + Malonyl-[acyl-carrier protein] <=> 3-Oxododecanoyl-[acp] + CO2 + Acyl-carrier protein (R04963, EC 2.3.1.179). Catalysed by 3-oxoacyl-[acyl-carrier-protein] synthase II: fabF.
Step 18: 3-Oxododecanoyl-[acp] <=> (3R)-3-Hydroxydodecanoyl-[acyl-carrier protein]. (3R)-3-Hydroxydodecanoyl-[acyl-carrier protein] + NADP+ <=> 3-Oxododecanoyl-[acp] + NADPH + H+ (R04964, EC 1.1.1.100). Catalysed by 3-oxoacyl-[acyl-carrier protein] reductase: SNE25_00450, SNE25_02890, SNE25_09430, SNE25_26810, SNE25_26815, fabG.
Step 19: (3R)-3-Hydroxydodecanoyl-[acyl-carrier protein] <=> trans-Dodec-2-enoyl-[acp]. (3R)-3-Hydroxydodecanoyl-[acyl-carrier protein] <=> trans-Dodec-2-enoyl-[acp] + H2O (R04965, EC 4.2.1.59). Catalysed by UDP-3-O-[3-hydroxymyristoyl] N-acetylglucosamine deacetylase / 3-hydroxyacyl-[acyl-carrier-protein] dehydratase: SNE25_01200.
Step 20: trans-Dodec-2-enoyl-[acp] <=> Dodecanoyl-[acyl-carrier protein]. Dodecanoyl-[acyl-carrier protein] + NAD+ <=> trans-Dodec-2-enoyl-[acp] + NADH + H+ (R04724, EC 1.3.1.9). Catalysed by enoyl-[acyl-carrier protein] reductase I: SNE25_29545; enoyl-[acyl-carrier protein] reductase / trans-2-enoyl-CoA reductase (NAD+): fabV. Alternatively: Dodecanoyl-[acyl-carrier protein] + NADP+ <=> trans-Dodec-2-enoyl-[acp] + NADPH + H+ (R04725, EC 1.3.1.10). Catalysed by enoyl-[acyl-carrier protein] reductase I: SNE25_29545.
Step 21: Dodecanoyl-[acyl-carrier protein] + Malonyl-[acyl-carrier protein] => 3-Oxotetradecanoyl-[acp]. Dodecanoyl-[acyl-carrier protein] + Malonyl-[acyl-carrier protein] <=> 3-Oxotetradecanoyl-[acp] + CO2 + Acyl-carrier protein (R04726, EC 2.3.1.179). Catalysed by 3-oxoacyl-[acyl-carrier-protein] synthase II: fabF.
Step 22: 3-Oxotetradecanoyl-[acp] <=> (3R)-3-Hydroxytetradecanoyl-[acyl-carrier protein]. (3R)-3-Hydroxytetradecanoyl-[acyl-carrier protein] + NADP+ <=> 3-Oxotetradecanoyl-[acp] + NADPH + H+ (R04566, EC 1.1.1.100). Catalysed by 3-oxoacyl-[acyl-carrier protein] reductase: SNE25_00450, SNE25_02890, SNE25_09430, SNE25_26810, SNE25_26815, fabG.
Step 23: (3R)-3-Hydroxytetradecanoyl-[acyl-carrier protein] <=> trans-Tetradec-2-enoyl-[acp]. (3R)-3-Hydroxytetradecanoyl-[acyl-carrier protein] <=> trans-Tetradec-2-enoyl-[acp] + H2O (R04568, EC 4.2.1.59). Catalysed by UDP-3-O-[3-hydroxymyristoyl] N-acetylglucosamine deacetylase / 3-hydroxyacyl-[acyl-carrier-protein] dehydratase: SNE25_01200.
Step 24: trans-Tetradec-2-enoyl-[acp] <=> Tetradecanoyl-[acp]. Tetradecanoyl-[acp] + NAD+ <=> trans-Tetradec-2-enoyl-[acp] + NADH + H+ (R04966, EC 1.3.1.9). Catalysed by enoyl-[acyl-carrier protein] reductase I: SNE25_29545; enoyl-[acyl-carrier protein] reductase / trans-2-enoyl-CoA reductase (NAD+): fabV. Alternatively: Tetradecanoyl-[acp] + NADP+ <=> trans-Tetradec-2-enoyl-[acp] + NADPH + H+ (R04967, EC 1.3.1.10). Catalysed by enoyl-[acyl-carrier protein] reductase I: SNE25_29545.
Step 25: Tetradecanoyl-[acp] + Malonyl-[acyl-carrier protein] => 3-Oxohexadecanoyl-[acp]. Tetradecanoyl-[acp] + Malonyl-[acyl-carrier protein] <=> 3-Oxohexadecanoyl-[acp] + CO2 + Acyl-carrier protein (R04968, EC 2.3.1.179). Catalysed by 3-oxoacyl-[acyl-carrier-protein] synthase II: fabF.
Step 26: 3-Oxohexadecanoyl-[acp] <=> (3R)-3-Hydroxypalmitoyl-[acyl-carrier protein]. (3R)-3-Hydroxypalmitoyl-[acyl-carrier protein] + NADP+ <=> 3-Oxohexadecanoyl-[acp] + NADPH + H+ (R04543, EC 1.1.1.100). Catalysed by 3-oxoacyl-[acyl-carrier protein] reductase: SNE25_00450, SNE25_02890, SNE25_09430, SNE25_26810, SNE25_26815, fabG.
Step 27: (3R)-3-Hydroxypalmitoyl-[acyl-carrier protein] <=> trans-Hexadec-2-enoyl-[acp]. (3R)-3-Hydroxypalmitoyl-[acyl-carrier protein] <=> trans-Hexadec-2-enoyl-[acp] + H2O (R04544, EC 4.2.1.59). Catalysed by UDP-3-O-[3-hydroxymyristoyl] N-acetylglucosamine deacetylase / 3-hydroxyacyl-[acyl-carrier-protein] dehydratase: SNE25_01200.
Step 28: trans-Hexadec-2-enoyl-[acp] <=> Hexadecanoyl-[acp]. Hexadecanoyl-[acp] + NAD+ <=> trans-Hexadec-2-enoyl-[acp] + NADH + H+ (R04969, EC 1.3.1.9). Catalysed by enoyl-[acyl-carrier protein] reductase I: SNE25_29545; enoyl-[acyl-carrier protein] reductase / trans-2-enoyl-CoA reductase (NAD+): fabV. Alternatively: Hexadecanoyl-[acp] + NADP+ <=> trans-Hexadec-2-enoyl-[acp] + NADPH + H+ (R04970, EC 1.3.1.10). Catalysed by enoyl-[acyl-carrier protein] reductase I: SNE25_29545.

[Fatty acid biosynthesis, initiation (module M00082, complete in this genome)]
Step 1: Acetyl-CoA <=> Malonyl-CoA. ATP + Acetyl-CoA + HCO3- <=> ADP + Orthophosphate + Malonyl-CoA (R00742, EC 6.4.1.2). Catalysed by acetyl-CoA carboxylase, biotin carboxylase subunit: accC (SNE25_03730), accC (SNE25_13965); acetyl-CoA carboxylase carboxyl transferase subunit alpha: SNE25_07500; acetyl-CoA carboxylase carboxyl transferase subunit beta: accD (SNE25_17895); acetyl-CoA carboxylase biotin carboxyl carrier protein: accB (SNE25_03735).
Step 2: Malonyl-CoA => Malonyl-[acyl-carrier protein]. Malonyl-CoA + Acyl-carrier protein <=> CoA + Malonyl-[acyl-carrier protein] (R01626, EC 2.3.1.39). Catalysed by [acyl-carrier-protein] S-malonyltransferase: fabD (SNE25_03850).
Step 3: From the substrate of step 1: Acetyl-CoA => Acetyl-[acyl-carrier protein]. Reaction R01624. No gene is listed for this step.
Step 4: Acetyl-[acyl-carrier protein] + Malonyl-[acyl-carrier protein] => Acetoacetyl-[acp]. Reaction R04355 (fabF), as in step 1 of module M00083.
Alternative to steps 3-4: Acetyl-CoA + Malonyl-[acyl-carrier protein] => Acetoacetyl-[acp]. Acetyl-CoA + Malonyl-[acyl-carrier protein] <=> Acetoacetyl-[acp] + CoA + CO2 (R10707, EC 2.3.1.180). Catalysed by 3-oxoacyl-[acyl-carrier-protein] synthase III: SNE25_03740, SNE25_12250.

[Further reactions]
Hexadecanoic acid => Palmitoyl-CoA. ATP + Hexadecanoic acid + CoA <=> AMP + Palmitoyl-CoA + Diphosphate (R01280, EC 6.2.1.3). Catalysed by long-chain-fatty-acid---CoA ligase: SNE25_19135, SNE25_22700.
Acyl-[acyl-carrier protein] + Malonyl-[acyl-carrier protein] => 3-Oxoacyl-[acyl-carrier protein]. Acyl-[acyl-carrier protein] + Malonyl-[acyl-carrier protein] <=> 3-Oxoacyl-[acyl-carrier protein] + CO2 + Acyl-carrier protein (R02768, EC 2.3.1.179). Catalysed by 3-oxoacyl-[acyl-carrier-protein] synthase II: fabF.
3-Oxoacyl-[acyl-carrier protein] <=> (3R)-3-Hydroxyacyl-[acyl-carrier protein]. (3R)-3-Hydroxyacyl-[acyl-carrier protein] + NADP+ <=> 3-Oxoacyl-[acyl-carrier protein] + NADPH + H+ (R02767, EC 1.1.1.100). Catalysed by 3-oxoacyl-[acyl-carrier protein] reductase: SNE25_00450, SNE25_02890, SNE25_09430, SNE25_26810, SNE25_26815, fabG.
(3R)-3-Hydroxyacyl-[acyl-carrier protein] <=> trans-2,3-Dehydroacyl-[acyl-carrier protein]. (3R)-3-Hydroxyacyl-[acyl-carrier protein] <=> trans-2,3-Dehydroacyl-[acyl-carrier protein] + H2O (R10208, EC 4.2.1.59). Catalysed by UDP-3-O-[3-hydroxymyristoyl] N-acetylglucosamine deacetylase / 3-hydroxyacyl-[acyl-carrier-protein] dehydratase: SNE25_01200.
trans-2,3-Dehydroacyl-[acyl-carrier protein] <=> Acyl-[acyl-carrier protein]. Acyl-[acyl-carrier protein] + NAD+ <=> trans-2,3-Dehydroacyl-[acyl-carrier protein] + NADH + H+ (R01403, EC 1.3.1.9). Catalysed by enoyl-[acyl-carrier protein] reductase I: SNE25_29545; enoyl-[acyl-carrier protein] reductase / trans-2-enoyl-CoA reductase (NAD+): fabV.
trans-2,3-Dehydroacyl-[acyl-carrier protein] <=> Acyl-[acyl-carrier protein]. Acyl-[acyl-carrier protein] + NADP+ <=> trans-2,3-Dehydroacyl-[acyl-carrier protein] + NADPH + H+ (R01404, EC 1.3.1.10). Catalysed by enoyl-[acyl-carrier protein] reductase I: SNE25_29545.
Hexadecanoyl-[acp] + Malonyl-[acyl-carrier protein] => 3-Oxostearoyl-[acp]. Hexadecanoyl-[acp] + Malonyl-[acyl-carrier protein] <=> 3-Oxostearoyl-[acp] + Acyl-carrier protein + CO2 (R07762, EC 2.3.1.179). Catalysed by 3-oxoacyl-[acyl-carrier-protein] synthase II: fabF.
3-Oxostearoyl-[acp] <=> (3R)-3-Hydroxyoctadecanoyl-[acyl-carrier protein]. 3-Oxostearoyl-[acp] + NADPH + H+ <=> (3R)-3-Hydroxyoctadecanoyl-[acyl-carrier protein] + NADP+ (R07763, EC 1.1.1.100). Catalysed by 3-oxoacyl-[acyl-carrier protein] reductase: SNE25_00450, SNE25_02890, SNE25_09430, SNE25_26810, SNE25_26815, fabG.
(2E)-Octadecenoyl-[acp] <=> Octadecanoyl-[acyl-carrier protein]. (2E)-Octadecenoyl-[acp] + NADH + H+ <=> Octadecanoyl-[acyl-carrier protein] + NAD+ (R07765, EC 1.3.1.9). Catalysed by enoyl-[acyl-carrier protein] reductase I: SNE25_29545.
Octadecanoyl-[acyl-carrier protein] => Oleoyl-[acyl-carrier protein]. Octadecanoyl-[acyl-carrier protein] + 2 Reduced ferredoxin + Oxygen + 2 H+ <=> Oleoyl-[acyl-carrier protein] + 2 Oxidized ferredoxin + 2 H2O (R03370, EC 1.14.19.2). Catalysed by acyl-[acyl-carrier protein] desaturase: SNE25_29450.
Hexadecanoyl-[acp] => Hexadecenoyl-[acyl-carrier protein]. Hexadecanoyl-[acp] + 2 Reduced ferredoxin + Oxygen + 2 H+ <=> Hexadecenoyl-[acyl-carrier protein] + 2 Oxidized ferredoxin + 2 H2O (R08161, EC 1.14.19.2). Catalysed by acyl-[acyl-carrier protein] desaturase: SNE25_29450.
Long-chain fatty acid => Long-chain acyl-CoA. ATP + Long-chain fatty acid + CoA <=> AMP + Diphosphate + Long-chain acyl-CoA (R00390, EC 6.2.1.3). Catalysed by long-chain-fatty-acid---CoA ligase: SNE25_19135, SNE25_22700.

[Other genes on the map]
SNE25_03505: acyl carrier protein [K02078]
SNE25_18960: acyl carrier protein [K02078]

[Compounds on the reference map, across all species]
Acetyl-CoA; Malonyl-CoA; Palmitoyl-CoA; Acyl-[acyl-carrier protein]; Acyl-carrier protein; Hexadecanoic acid; Malonate; Long-chain fatty acid; 3-Oxoacyl-[acyl-carrier protein]; trans-2,3-Dehydroacyl-[acyl-carrier protein]; (9Z)-Octadecenoic acid; Oleoyl-[acyl-carrier protein]; Malonyl-[acyl-carrier protein]; (3R)-3-Hydroxyacyl-[acyl-carrier protein]; Octadecanoic acid; Decanoic acid; Dodecanoic acid; Long-chain acyl-CoA; Acetyl-[acyl-carrier protein]; Octadecanoyl-[acyl-carrier protein]; cis-Dec-3-enoyl-[acp]; But-2-enoyl-[acyl-carrier protein]; (3R)-3-Hydroxybutanoyl-[acyl-carrier protein]; (3R)-3-Hydroxydecanoyl-[acyl-carrier protein]; (3R)-3-Hydroxyoctanoyl-[acyl-carrier protein]; (3R)-3-Hydroxypalmitoyl-[acyl-carrier protein]; (3R)-3-Hydroxytetradecanoyl-[acyl-carrier protein]; Dodecanoyl-[acyl-carrier protein]; Acetoacetyl-[acp]; Butyryl-[acp]; 3-Oxohexanoyl-[acp]; (3R)-3-Hydroxyhexanoyl-[acyl-carrier protein]; trans-Hex-2-enoyl-[acp]; Hexanoyl-[acp]; 3-Oxooctanoyl-[acp]; trans-Oct-2-enoyl-[acp]; Octanoyl-[acp]; 3-Oxodecanoyl-[acp]; trans-Dec-2-enoyl-[acp]; Decanoyl-[acp]; 3-Oxododecanoyl-[acp]; (3R)-3-Hydroxydodecanoyl-[acyl-carrier protein]; trans-Dodec-2-enoyl-[acp]; 3-Oxotetradecanoyl-[acp]; trans-Tetradec-2-enoyl-[acp]; Tetradecanoyl-[acp]; 3-Oxohexadecanoyl-[acp]; trans-Hexadec-2-enoyl-[acp]; Hexadecanoyl-[acp]; Octanoic acid; Tetradecanoic acid; (9Z)-Hexadecenoic acid; 3-Oxostearoyl-[acp]; (3R)-3-Hydroxyoctadecanoyl-[acyl-carrier protein]; (2E)-Octadecenoyl-[acp]; Hexadecenoyl-[acyl-carrier protein]; Long-chain acyl-[acyl-carrier protein]; n-7 Unsaturated acyl-[acyl-carrier protein]

[Modules complete in this genome]
beta-Oxidation, acyl-CoA synthesis (M00086)
Fatty acid biosynthesis, initiation (M00082)
Fatty acid biosynthesis, elongation (M00083)

[Related pathways]
Citrate cycle (TCA cycle); Fatty acid degradation; beta-Alanine metabolism; Glycerolipid metabolism; Glycerophospholipid metabolism; Pyruvate metabolism; Lipoic acid metabolism
